# mrc1b
Organism: Danio rerio

Ligands in cell-cell communication lists:
- psap: listed by ConnectomeDB2025; inferred from the human pair; PMID 9707421
- ptprc: listed by ConnectomeDB2025; inferred from the human pair; PMID 27601670